Ethanolamine degradation in Larkinella arboricola

Class: Amine and polyamine degradation. Proteins placed by automatic annotation (unreviewed entries).

Member: ethanolamine ammonia-lyase (EC 4.3.1.7). Genes: eutB (LX87_02463, A0A327WW71), eutC (LX87_02462, A0A327WYE1)
  ethanolamine = acetaldehyde + NH4(+) [RHEA:15313]
